EMBL GEMs Asaccharospora irregularis DSM 2635: Nitrogen metabolism
Organism: Asaccharospora irregularis DSM 2635
7 reactions and 6 genes.
The model file names no subsystems; reactions are grouped by the subsystem or pathway that their identifiers have in BiGG, VMH, KEGG or MetaCyc, so a group may be only a fragment of its pathway.

1. Allantoinase, EC 3.5.2.5
   Allantoin + H2O => Allantoate + H+  (cytosol)
   Genes: WP_073126138.1 or WP_073127523.1 or WP_073127525.1

2. Nitrate reductase (Ubiquinol-8)
   Ubiquinol-8 [cytosol] + Nitrate [periplasm] => Ubiquinone-8 [cytosol] + H2O [periplasm] + Nitrite [periplasm]

3. Nitrite Reductase (Ubiquinole-8, periplasm)
   3 Ubiquinol-8 [cytosol] + 2 H+ [periplasm] + Nitrite [periplasm] => 3 Ubiquinone-8 [cytosol] + 2 H2O [periplasm] + Ammonium [periplasm]

4. Nitrite Reductase (Menaquinole-8, periplasm)
   3 Menaquinol 8 [cytosol] + 2 H+ [periplasm] + Nitrite [periplasm] => 3 Menaquinone 8 [cytosol] + 2 H2O [periplasm] + Ammonium [periplasm]

5. Nitric oxide reductase (rubredoxin)
   2 H+ + 2 Nitric oxide + 2 Rubredoxin reduced => H2O + Nitrous oxide + 2 Rubredoxin oxidized  (cytosol)
   Genes: WP_073125150.1 and WP_073125829.1

6. Nitrous oxide reductase (nadh), EC 1.7.99.6
   H+ + Nitrous oxide + NADH => H2O + NAD+ + Nitrogen  (cytosol)
   Genes: WP_073123971.1

7. Ureidoglycolate hydrolase, EC 3.5.3.19
   2 H+ + H2O + (-)-Ureidoglycolate => CO2 + Glyoxylate + 2 Ammonium  (cytosol)

Genes: WP_073126138.1, WP_073127523.1, WP_073127525.1, WP_073123971.1, WP_073125150.1, WP_073125829.1